A KEGG organism pathway
Organism: Talaromyces rugulosus (Eukaryotes > Fungi > Ascomycetes > Eurotiomycetes)
Derived from the reference map by orthology, which does not show that the pathway is active here.

[Reactions]
  Phosphatidylcholine <=> Arachidonate. Phosphatidylcholine + H2O <=> 1-Acyl-sn-glycero-3-phosphocholine + Arachidonate (R01317, EC 3.1.1.4). Catalysed by TAG lipase / steryl ester hydrolase / phospholipase A2 / LPA acyltransferase: TRUGW13939_00792; cytosolic phospholipase A2: TRUGW13939_05932, TRUGW13939_07011.
  Prostaglandin H2 <=> Prostaglandin D2 (R02266, EC 5.3.99.2). Catalysed by prostaglandin-H2 D-isomerase / glutathione transferase: TRUGW13939_10869.
  Leukotriene A4 => Leukotriene B4. Leukotriene A4 + H2O <=> Leukotriene B4 (R03057, EC 3.3.2.6). Catalysed by leukotriene-A4 hydrolase: TRUGW13939_10556, TRUGW13939_06125.
  14,15-EET => 14,15-DHET. 14,15-EET + H2O <=> 14,15-DHET (R07108, EC 3.3.2.10). Catalysed by soluble epoxide hydrolase / lipid-phosphate phosphatase: TRUGW13939_08349, TRUGW13939_04437, TRUGW13939_05195.
  11,12-EET => 11,12-DHET. 11,12-EET + H2O <=> 11,12-DHET (R07109, EC 3.3.2.10). Catalysed by soluble epoxide hydrolase / lipid-phosphate phosphatase: TRUGW13939_08349, TRUGW13939_04437, TRUGW13939_05195.
  8,9-EET => 8,9-DHET. 8,9-EET + H2O <=> 8,9-DHET (R07110, EC 3.3.2.10). Catalysed by soluble epoxide hydrolase / lipid-phosphate phosphatase: TRUGW13939_08349, TRUGW13939_04437, TRUGW13939_05195.
  5,6-EET => 5,6-DHET. 5,6-EET + H2O <=> 5,6-DHET (R07111, EC 3.3.2.10). Catalysed by soluble epoxide hydrolase / lipid-phosphate phosphatase: TRUGW13939_08349, TRUGW13939_04437, TRUGW13939_05195.

Name of this pathway: Arachidonic acid metabolism - Talaromyces rugulosus
KEGG pathway trg00590
Class: Metabolism > Lipid metabolism
